A KEGG organism pathway
Organism: Modestobacter italicus (Prokaryotes > Bacteria > Actinomycetota > Modestobacter)
The steps and any description are KEGG's general ones. This genome's genes are matched to them by orthology.

Reactions:
- L-Glutamate => 2-Oxoglutarate. L-Glutamate + NAD+ + H2O <=> 2-Oxoglutarate + Ammonia + NADH + H+ (R00243, EC 1.4.1.2). Catalysed by glutamate dehydrogenase: gdh (MODMU_5503).
- Taurine => 5-L-Glutamyl-taurine. (5-L-Glutamyl)-peptide + Taurine <=> Peptide + 5-L-Glutamyl-taurine (R01687, EC 2.3.2.2). Catalysed by gamma-glutamyltranspeptidase / glutathione hydrolase: MODMU_0081, MODMU_2407.
- L-Alanine <=> Pyruvate. L-Alanine + NAD+ + H2O <=> Pyruvate + Ammonia + NADH + H+ (R00396, EC 1.4.1.1). Catalysed by alanine dehydrogenase: ald (MODMU_3165).

The pathway described above: Taurine and hypotaurine metabolism - Modestobacter italicus
KEGG pathway mmar00430
Class: Metabolism > Metabolism of other amino acids
